Organism: Mus musculus (translated from human by orthology)

Regulation collected from pathway and interaction resources:
Mapk8 activates [this gene product] [PhosphoSite, REACH, SIGNOR, Sparser, iPTMnet; PMID 18046461, 29166604]
Phosphorylation at Ser135 by Mapk8 [PhosphoSite, REACH, SIGNOR, Sparser; PMID 29166604, 18046461]
Binding partners, no direction known: Sgta [HPRD, HuRI, IntAct, SPIKE; PMID 16189514, 25416956, 32296183]; Stx4 [HPRD, SPIKE; PMID 10397765, 16189514]; Syncrip [HPRD, SPIKE; PMID 10734137, 16189514]

Target: Syt4
Identifier: P40749
Protein name: Synaptotagmin-4